A KEGG organism pathway
Organism: Eurytemora carolleeae (Eukaryotes > Animals > other Arthropods > Crustaceans)
The steps and any description are KEGG's general ones. This genome's genes are matched to them by orthology.

## Interactions and regulation (reference wiring, genes placed by orthology)
- Key: -> activation, -| inhibition, => induced expression, =| repressed expression, --- binding, -+- dissociation, ..> indirect effect, -/- lost interaction, ... state change.
- Cbp80 --- Cbp20; Upf1
- Cpsf5 --- Cpsf6/111717204 [CPSF6_7]
- cbc --- 111708169 [PCF11]
- the complex of Cpsf73 + CPSF2 + CPSF1 + Clp --- the complex of 111707560 [PFS2]/111707566 [PFS2] + Wdr82/111704724 [WDR82] + 111702541 [PPP1C]/111703370 [PPP1C] + 111697763 [SSU72]/111701984 [SSU72]
- 111709757 [NXF] --- Nxt1
- Sym --- the complex of CstF50 + CstF64 + su(f)
- 111695223 [MSI] group (111695223 [MSI], 111702490 [MSI], 111706621 [MSI], 111707517 [MSI], 111715411 [MSI], 111717859 [MSI], 111717873 [MSI]) --- 111698193 [PABPC]/111714583 [PABPC]/111714587 [PABPC]
- eRF1 --- the complex of Upf1 + Upf2 + 111717256 [UPF3]
- the complex of Upf1 + Upf2 + 111717256 [UPF3] --- eRF3
- eRF3 --- 111698193 [PABPC]/111714583 [PABPC]/111714587 [PABPC]
- 111704601 [SMG1]/111704604 [SMG1] --- tws group (tws, wdb, wrd, 111708654 [PPP2C], 111709432 [PPP2C], 111701969 [PPP2R1], 111703469 [PPP2R1], 111701059 [PPP2R3], 111703074 [PPP2R3], 111715370 [PPP2R3], 111714552 [PPP2R5]); 111710744 [SMG7]
- 111704601 [SMG1]/111704604 [SMG1] -> Upf1 (phosphorylation, binding/association)
- 111710744 [SMG7] --- Smg5; Upf1
- Smg5 --- Upf1
- tws group --- Smg5; 111709746 [SMG6]
- 111709746 [SMG6] --- Upf1
- HBS1 --- pelo

## Genes
- Cbp80 (111707575): nuclear cap-binding protein subunit 1 [K12882]
- Cbp20 (111714572): nuclear cap-binding protein subunit 2 [K12883]
- 111717256: regulator of nonsense transcripts 3A [K14328]
- tsu (111705502): RNA-binding protein 8A [K12876]
- 111706263: protein mago nashi homolog [K12877]
- 111707626: protein mago nashi homolog [K12877]
- 111717196: protein CASC3 [K14323]
- 111701272: eukaryotic initiation factor 4A-III [K13025; EC 5.6.2.7]
- Bin1 (111706526): probable histone deacetylase complex subunit SAP18 isoform X1 [K14324]
- Pnn (111707397): myb-like protein X [K13114]
- RnpS1 (111696600): RNA-binding protein with serine-rich domain 1-A-like [K14325]
- 111704498: THO complex subunit 4 [K12881]
- 111704633: THO complex subunit 4 isoform X1 [K12881]
- Dbp80 (111716735): DEAD-box helicase Dbp80 [K18655; EC 5.6.2.7]
- 111714777: nucleoporin GLE1 [K18723]
- 111709757: nuclear RNA export factor 1-like [K14284]
- Nxt1 (111714456): NTF2-related export protein 2 [K14285]
- 111703416: spliceosome RNA helicase DDX39B [K12812; EC 5.6.2.7]
- 111707924: spliceosome RNA helicase DDX39B-like [K12812; EC 5.6.2.7]
- Pym (111705685): partner of Y14 and mago [K14294]
- 111696913: serine/arginine repetitive matrix protein 1 [K13171]
- 111698621: serine/arginine repetitive matrix protein 1 isoform X1 [K13171]
- mRNA-cap (111706330): mRNA-capping enzyme [K13917; EC 2.7.7.50, 3.6.1.74]
- Rnmt (111714547): mRNA cap guanine-N7 methyltransferase [K00565; EC 2.1.1.56]
- 111710581: uncharacterized protein LOC111710581 [K13098]
- 111715121: ranBP2-type zinc finger protein At1g67325 [K13098]
- 111700335: TAR DNA-binding protein 43 [K23600]
- 111705164: TAR DNA-binding protein 43 [K23600]
- TBPH (111707564): TAR DNA-binding protein 43 [K23600]
- 111708846: TAR DNA-binding protein 43 [K23600]
- Pabp2 (111707743): polyadenylate-binding protein 2-B [K14396]
- Cpsf5 (111706264): cleavage and polyadenylation specificity factor subunit 5 [K14397]
- Cpsf6 (111701824): cleavage and polyadenylation specificity factor subunit 6 [K14398]
- 111717204: cleavage and polyadenylation specificity factor subunit 6 [K14398]
- hrg (111700834): poly(A) polymerase type 3 [K14376; EC 2.7.7.19]
- cbc (111701702): polyribonucleotide 5'-hydroxyl-kinase Clp1 [K14399; EC 2.7.1.78]
- 111708169: LOW QUALITY PROTEIN: uncharacterized protein LOC111708169 [K14400]
- CPSF1 (111700958): cleavage and polyadenylation specificity factor subunit 1 [K14401]
- CPSF2 (111699050): LOW QUALITY PROTEIN: cleavage and polyadenylation specificity factor subunit 2-like [K14402]
- Cpsf73 (111704067): cleavage and polyadenylation specificity factor 73 [K14403; EC 3.1.27.-]
- Clp (111709752): cleavage and polyadenylation specificity factor subunit 4 [K14404]
- 111707560: pre-mRNA 3' end processing protein WDR33 [K15542]
- 111707566: pre-mRNA 3' end processing protein WDR33-like [K15542]
- 111704724: WD repeat-containing protein 82 [K14962]
- Wdr82 (111712853): WD repeat-containing protein 82-like isoform X1 [K14962]
- 111702541: serine/threonine-protein phosphatase alpha-2 isoform [K06269; EC 3.1.3.16]
- 111703370: serine/threonine-protein phosphatase PP1-beta catalytic subunit [K06269; EC 3.1.3.16]
- 111697763: RNA polymerase II subunit A C-terminal domain phosphatase SSU72 isoform X1 [K15544; EC 3.1.3.16]
- 111701984: RNA polymerase II subunit A C-terminal domain phosphatase SSU72 [K15544; EC 3.1.3.16]
- CstF50 (111705121): cleavage stimulation factor subunit 1 [K14406]
- CstF64 (111703672): cleavage stimulation factor subunit 2 [K14407]
- su(f) (111710168): protein suppressor of forked [K14408]
- Sym (111702817): symplekin [K06100]
- 111695223: RNA-binding protein Musashi homolog Rbp6 [K14411]
- 111702490: polyadenylate-binding protein RBP45 [K14411]
- 111706621: RNA-binding protein Musashi homolog Rbp6 [K14411]
- 111707517: heterogeneous nuclear ribonucleoprotein 27C [K14411]
- 111715411: RNA-binding protein Musashi homolog 1 [K14411]
- 111717859: RNA-binding protein Musashi homolog Rbp6 isoform X1 [K14411]
- 111717873: RNA-binding protein Musashi homolog Rbp6 [K14411]
- 111698193: polyadenylate-binding protein 1-A [K13126]
- 111714583: polyadenylate-binding protein [K13126]
- 111714587: polyadenylate-binding protein 4-like [K13126]
- eRF1 (111703600): eukaryotic peptide chain release factor subunit 1 [K03265]
- eRF3 (111716297): eukaryotic peptide chain release factor GTP-binding subunit ERF3A [K03267]
- Upf1 (111694883): LOW QUALITY PROTEIN: regulator of nonsense transcripts 1 homolog [K14326; EC 5.6.2.5, 5.6.2.3]
- Upf2 (111704888): LOW QUALITY PROTEIN: regulator of nonsense transcripts 2-like [K14327]
- 111704601: serine/threonine-protein kinase SMG1 [K08873; EC 2.7.11.1]
- 111704604: serine/threonine-protein kinase SMG1 [K08873; EC 2.7.11.1]
- 111710744: protein SMG7 [K14409]
- Smg5 (111698556): protein SMG5 [K11125]
- 111709746: telomerase-binding protein EST1A [K11124; EC 3.1.-.-]
- 111708654: serine/threonine-protein phosphatase 2A catalytic subunit beta isoform isoform X1 [K04382; EC 3.1.3.16]
- 111709432: serine/threonine-protein phosphatase 2A catalytic subunit beta isoform [K04382; EC 3.1.3.16]
- 111701969: serine/threonine-protein phosphatase 2A 65 kDa regulatory subunit A alpha isoform [K03456]
- 111703469: serine/threonine-protein phosphatase 2A 65 kDa regulatory subunit A alpha isoform isoform X1 [K03456]
- tws (111695995): protein phosphatase PP2A 55 kDa regulatory subunit [K04354]
- 111701059: serine/threonine-protein phosphatase 2A regulatory subunit B'' subunit gamma [K11583]
- 111703074: serine/threonine-protein phosphatase 2A regulatory subunit B'' subunit beta [K11583]
- 111715370: uncharacterized protein LOC111715370 [K11583]
- wdb (111709040): serine/threonine-protein phosphatase 2A 56 kDa regulatory subunit epsilon isoform isoform X1 [K11584]
- wrd (111710138): serine/threonine-protein phosphatase 2A 56 kDa regulatory subunit gamma isoform isoform X1 [K11584]
- 111714552: uncharacterized protein LOC111714552 isoform X1 [K11584]
- HBS1 (111714483): HBS1-like protein [K14416]
- pelo (111702900): protein pelota isoform X1 [K06965]

This pathway is mRNA surveillance pathway - Eurytemora carolleeae.
KEGG pathway eaf03015
Class: Genetic Information Processing > Translation
